Organism: Aphelocoma coerulescens. Proteins placed by automatic annotation (unreviewed entries).

Sub-pathway: L-glutamate 5-semialdehyde from L-glutamate
Step 2 of 2: glutamate-5-semialdehyde dehydrogenase (EC 1.2.1.41); glutamate 5-kinase (EC 2.7.2.11). Genes: Aldh18a1 (APHCOE_R02870, A0A7K7CBI1)
  L-glutamate 5-semialdehyde + phosphate + NADP(+) = L-glutamyl 5-phosphate + NADPH + H(+) [RHEA:19541]
  L-glutamate + ATP = L-glutamyl 5-phosphate + ADP [RHEA:14877]

Sub-pathway: L-glutamate 5-semialdehyde from L-ornithine
Step 1 of 1: ornithine aminotransferase (EC 2.6.1.13). Genes: Oat (APHCOE_R03219, A0A7K7CKY4)
  a 2-oxocarboxylate + L-ornithine = L-glutamate 5-semialdehyde + an L-alpha-amino acid [RHEA:13877]
  L-ornithine + 2-oxoglutarate = L-glutamate 5-semialdehyde + L-glutamate [RHEA:25160]

Sub-pathway: L-proline from L-glutamate 5-semialdehyde
Step 1 of 1: pyrroline-5-carboxylate reductase (EC 1.5.1.2). Genes: Pycr3 (APHCOE_R07664, A0A7K7C5G3)
  L-proline + NAD(+) = (S)-1-pyrroline-5-carboxylate + NADH + 2 H(+) [RHEA:14105]
  L-proline + NADP(+) = (S)-1-pyrroline-5-carboxylate + NADPH + 2 H(+) [RHEA:14109]
Step 1 of 1: pyrroline-5-carboxylate reductase (EC 1.5.1.2). Genes: Pycr2 (APHCOE_R14404, A0A7K7CC07)
  L-proline + NADP(+) = (S)-1-pyrroline-5-carboxylate + NADPH + 2 H(+) [RHEA:14109]
  L-proline + NAD(+) = (S)-1-pyrroline-5-carboxylate + NADH + 2 H(+) [RHEA:14105]

Pathway: L-proline biosynthesis (amino-acid biosynthesis) in Aphelocoma coerulescens.
